Organism: Corynebacterium lactis RW2-5. Proteins placed by automatic annotation (unreviewed entries).

Sub-pathway: 5-phospho-alpha-D-ribose 1-diphosphate from D-ribose 5-phosphate (route I)
Step 1 of 1: ribose-phosphate diphosphokinase (EC 2.7.6.1). Genes: prs (CLAC_09010, A0A0K2H1C8)
  D-ribose 5-phosphate + ATP = 5-phospho-alpha-D-ribose 1-diphosphate + AMP + H(+) [RHEA:15609]

Pathway: 5-phospho-alpha-D-ribose 1-diphosphate biosynthesis (metabolic intermediate biosynthesis) in Corynebacterium lactis RW2-5.
